Organism: Micromonas pusilla CCMP1545
Source: MpusillaCyc enzyme list, placed on PMN pathways by enzyme name (computationally predicted pathway/genome database)

Steps:
1. L-glutamate + ATP => γ-L-glutamyl 5-phosphate + ADP (EC 2.7.2.11)
   enzyme: glutamate 5-kinase, encoded by E_GW1.2.791.1, MICPUC2.GENEWISE1PLUS.C_10793, GM1.1627_G
2. γ-L-glutamyl 5-phosphate + NADPH + H+ => L-glutamate 5-semialdehyde + phosphate + NADP+ (EC 1.2.1.41)
   enzyme: glutamate-5-semialdehyde dehydrogenase, encoded by MICPUC2.GENEWISE1PLUS.C_10793
3. L-glutamate 5-semialdehyde <=> H+ + H2O + (S)-1-pyrroline-5-carboxylate (spontaneous)
4. (S)-1-pyrroline-5-carboxylate + NAD(P)H + 2 H+ => L-proline + NAD(P)+ (EC 1.5.1.2)
   enzyme: pyrroline-5-carboxylate reductase, encoded by MICPUC2.EUGENE.0000160008, FGENESH3_KG.3_78_ISOTIG00966

Genes (5): E_GW1.2.791.1, MICPUC2.GENEWISE1PLUS.C_10793, GM1.1627_G, MICPUC2.EUGENE.0000160008, FGENESH3_KG.3_78_ISOTIG00966

This is the pathway L-proline biosynthesis I

Identifier: PROSYN-PWY
Pathway class: L-proline Biosynthesis
Linked pathways: L-glutamate -> L-glutamate Biosynthesis
Evidence in the reference record: experimental
